Organism: Brassica rapa
Source: MapMan bin assignment (PLAZA 5.0)

Genes assigned to this bin (2):
- BraA03t11258Z
- BraA09t41813Z

MapMan bin: Protein modification > phosphorylation > TKL protein kinase superfamily > protein kinase (RKF3)
Identifier: 18.4.1.23
Parent bin: Protein modification > phosphorylation > TKL protein kinase superfamily
